Organism: Rattus norvegicus (translated from human by orthology)

Regulation collected from pathway and interaction resources:
- Foxp3 regulates transcription of [this gene product] [HTRIdb; PMID 20554955]
- Binding partners, no direction known: A0A8I5ZPT4 [HINT, HuRI, IntAct; PMID 35271311, 32296183]

Target: Tmem106b
Identifier: Q6AYA5
Protein name: Transmembrane protein 106B